Purine metabolism - Silurus meridionalis (southern catfish)
KEGG pathway smeo00230
Organism: Silurus meridionalis (southern catfish) (Eukaryotes > Animals > Fishes > Siluriformes)
Projected from a reference pathway through KEGG orthologs, so not all of it need apply to this organism.
Class: Metabolism > Nucleotide metabolism

De novo purine biosynthesis, PRPP + glutamine => IMP (module M00048, complete in this genome):
1. 5-Phospho-alpha-D-ribose 1-diphosphate + L-Glutamine => 5-Phosphoribosylamine. 5-Phosphoribosylamine + Diphosphate + L-Glutamate <=> L-Glutamine + 5-Phospho-alpha-D-ribose 1-diphosphate + H2O (R01072, EC 2.4.2.14). Catalysed by amidophosphoribosyltransferase: ppat (124376691).
2. 5-Phosphoribosylamine => 5'-Phosphoribosylglycinamide. ATP + 5-Phosphoribosylamine + Glycine <=> ADP + Orthophosphate + 5'-Phosphoribosylglycinamide (R04144, EC 6.3.4.13). Catalysed by phosphoribosylamine--glycine ligase / phosphoribosylglycinamide formyltransferase / phosphoribosylformylglycinamidine cyclo-ligase: gart (124377913).
3. 5'-Phosphoribosylglycinamide => 5'-Phosphoribosyl-N-formylglycinamide. 10-Formyltetrahydrofolate + 5'-Phosphoribosylglycinamide <=> Tetrahydrofolate + 5'-Phosphoribosyl-N-formylglycinamide (R04325, EC 2.1.2.2). Catalysed by phosphoribosylamine--glycine ligase / phosphoribosylglycinamide formyltransferase / phosphoribosylformylglycinamidine cyclo-ligase: gart.
4. 5'-Phosphoribosyl-N-formylglycinamide => 2-(Formamido)-N1-(5'-phosphoribosyl)acetamidine. ATP + 5'-Phosphoribosyl-N-formylglycinamide + L-Glutamine + H2O <=> ADP + Orthophosphate + 2-(Formamido)-N1-(5'-phosphoribosyl)acetamidine + L-Glutamate (R04463, EC 6.3.5.3). Catalysed by phosphoribosylformylglycinamidine synthase: pfas (124377391).
5. 2-(Formamido)-N1-(5'-phosphoribosyl)acetamidine => Aminoimidazole ribotide. ATP + 2-(Formamido)-N1-(5'-phosphoribosyl)acetamidine <=> ADP + Orthophosphate + Aminoimidazole ribotide (R04208, EC 6.3.3.1). Catalysed by phosphoribosylamine--glycine ligase / phosphoribosylglycinamide formyltransferase / phosphoribosylformylglycinamidine cyclo-ligase: gart.
6. Aminoimidazole ribotide => 5-Carboxyamino-1-(5-phospho-D-ribosyl)imidazole. Reaction R07404. No gene is listed for this step.
7. 5-Carboxyamino-1-(5-phospho-D-ribosyl)imidazole <=> 1-(5-Phospho-D-ribosyl)-5-amino-4-imidazolecarboxylate. Reaction R07405. No gene is listed for this step.
* Alternative to steps 6-7: Aminoimidazole ribotide <=> 1-(5-Phospho-D-ribosyl)-5-amino-4-imidazolecarboxylate. 1-(5-Phospho-D-ribosyl)-5-amino-4-imidazolecarboxylate <=> Aminoimidazole ribotide + CO2 (R04209, EC 4.1.1.21). Catalysed by phosphoribosylaminoimidazole carboxylase / phosphoribosylaminoimidazole-succinocarboxamide synthase: paics (124376692).
8. 1-(5-Phospho-D-ribosyl)-5-amino-4-imidazolecarboxylate <=> 1-(5'-Phosphoribosyl)-5-amino-4-(N-succinocarboxamide)-imidazole. ATP + 1-(5-Phospho-D-ribosyl)-5-amino-4-imidazolecarboxylate + L-Aspartate <=> ADP + Orthophosphate + 1-(5'-Phosphoribosyl)-5-amino-4-(N-succinocarboxamide)-imidazole (R04591, EC 6.3.2.6). Catalysed by phosphoribosylaminoimidazole carboxylase / phosphoribosylaminoimidazole-succinocarboxamide synthase: paics.
9. 1-(5'-Phosphoribosyl)-5-amino-4-(N-succinocarboxamide)-imidazole <=> 1-(5'-Phosphoribosyl)-5-amino-4-imidazolecarboxamide. 1-(5'-Phosphoribosyl)-5-amino-4-(N-succinocarboxamide)-imidazole <=> Fumarate + 1-(5'-Phosphoribosyl)-5-amino-4-imidazolecarboxamide (R04559, EC 4.3.2.2). Catalysed by adenylosuccinate lyase: adsl (124397313).
10. 1-(5'-Phosphoribosyl)-5-amino-4-imidazolecarboxamide => 1-(5'-Phosphoribosyl)-5-formamido-4-imidazolecarboxamide. 10-Formyltetrahydrofolate + 1-(5'-Phosphoribosyl)-5-amino-4-imidazolecarboxamide <=> Tetrahydrofolate + 1-(5'-Phosphoribosyl)-5-formamido-4-imidazolecarboxamide (R04560, EC 2.1.2.3). Catalysed by phosphoribosylaminoimidazolecarboxamide formyltransferase / IMP cyclohydrolase: atic (124378607).
11. 1-(5'-Phosphoribosyl)-5-formamido-4-imidazolecarboxamide <=> IMP. IMP + H2O <=> 1-(5'-Phosphoribosyl)-5-formamido-4-imidazolecarboxamide (R01127, EC 3.5.4.10). Catalysed by phosphoribosylaminoimidazolecarboxamide formyltransferase / IMP cyclohydrolase: atic.

Adenine ribonucleotide degradation, AMP => Urate (module M00958, complete in this genome):
1. AMP => IMP. AMP + H2O <=> IMP + Ammonia (R00181, EC 3.5.4.6). Catalysed by AMP deaminase: ampd3a (124391428), ampd3b (124395509), ampd1 (124399948), ampd2b (124400129).
2. IMP => Inosine. IMP + H2O <=> Inosine + Orthophosphate (R01126, EC 3.1.3.5). Catalysed by 5'-nucleotidase: nt5c1aa (124375724), nt5c1bb (124377260), nt5c2b (124377871), 124388385, nt5c1ab (124389804), nt5c2l1 (124393895), nt5c2a (124397174); 5'-nucleotidase: nt5e (124400757).
3. From the substrate of step 1: AMP => Adenosine. AMP + H2O <=> Adenosine + Orthophosphate (R00183, EC 3.1.3.5). Catalysed by 5'-nucleotidase: nt5c1aa, nt5c1bb, nt5c2b, 124388385, nt5c1ab, nt5c2l1, nt5c2a; 5'-nucleotidase: nt5e.
4. Adenosine => Inosine. Adenosine + H2O <=> Inosine + Ammonia (R01560, EC 3.5.4.4). Catalysed by adenosine deaminase: ada (124398822); purine-nucleoside/S-methyl-5'-thioadenosine phosphorylase / adenosine deaminase: lacc1 (124378844); adenosine deaminase CECR1: ada2a (124385848), ada2b (124400809).
5. Inosine <=> Hypoxanthine. Inosine + Orthophosphate <=> Hypoxanthine + alpha-D-Ribose 1-phosphate (R01863, EC 2.4.2.1). Catalysed by purine-nucleoside phosphorylase: pnp4b (124383858), pnp5a (124387236), pnp6 (124395330), pnp4a (124402364), 124403470; purine-nucleoside/S-methyl-5'-thioadenosine phosphorylase / adenosine deaminase: lacc1.
6. Hypoxanthine => Xanthine. Hypoxanthine + NAD+ + H2O <=> Xanthine + NADH + H+ (R01768, EC 1.17.1.4). Catalysed by xanthine dehydrogenase/oxidase: xdh (124390465). Alternatively: Hypoxanthine + Oxygen + H2O <=> Xanthine + Hydrogen peroxide (R01769, EC 1.17.3.2). Catalysed by xanthine dehydrogenase/oxidase: xdh.
7. Xanthine => Urate. Xanthine + NAD+ + H2O <=> Urate + NADH + H+ (R02103, EC 1.17.1.4). Catalysed by xanthine dehydrogenase/oxidase: xdh. Alternatively: Xanthine + H2O + Oxygen <=> Urate + Hydrogen peroxide (R02107, EC 1.17.3.2). Catalysed by xanthine dehydrogenase/oxidase: xdh.

Purine degradation, xanthine => urea (module M00546, complete in this genome):
1. Xanthine => Urate. Reaction R02103 (xdh), as in step 7 of module M00958. Alternatively: Reaction R02107 (xdh), as in step 7 of module M00958.
2. Urate => 5-Hydroxyisourate. Urate + Oxygen + H2O <=> 5-Hydroxyisourate + Hydrogen peroxide (R02106, EC 1.7.3.3). Catalysed by urate oxidase: uox (124391089).
3. 5-Hydroxyisourate => 5-Hydroxy-2-oxo-4-ureido-2,5-dihydro-1H-imidazole-5-carboxylate. 5-Hydroxyisourate + H2O <=> 5-Hydroxy-2-oxo-4-ureido-2,5-dihydro-1H-imidazole-5-carboxylate (R06601, EC 3.5.2.17). Catalysed by 5-hydroxyisourate hydrolase: urahb (124392751), uraha (124395814).
4. 5-Hydroxy-2-oxo-4-ureido-2,5-dihydro-1H-imidazole-5-carboxylate => (S)-Allantoin. 5-Hydroxy-2-oxo-4-ureido-2,5-dihydro-1H-imidazole-5-carboxylate <=> (S)-Allantoin + CO2 (R06604, EC 4.1.1.97). Catalysed by 2-oxo-4-hydroxy-4-carboxy-5-ureidoimidazoline decarboxylase: urad (124375472).
5. (S)-Allantoin <=> Allantoate. (S)-Allantoin + H2O <=> Allantoate (R02425, EC 3.5.2.5). Catalysed by allantoinase: zgc:103559 (124395959).
6. Allantoate <=> Urea. Allantoate + H2O <=> (S)-Ureidoglycolate + Urea (R02422, EC 3.5.3.4). Catalysed by allantoicase: allc (124377332).

Adenine ribonucleotide biosynthesis, IMP => ADP,ATP (module M00049, complete in this genome):
1. IMP => N6-(1,2-Dicarboxyethyl)-AMP. GTP + IMP + L-Aspartate <=> GDP + Orthophosphate + N6-(1,2-Dicarboxyethyl)-AMP (R01135, EC 6.3.4.4). Catalysed by adenylosuccinate synthase: adss1 (124390360), adss2l (124398402), adss2 (124403066).
2. N6-(1,2-Dicarboxyethyl)-AMP => AMP. N6-(1,2-Dicarboxyethyl)-AMP <=> Fumarate + AMP (R01083, EC 4.3.2.2). Catalysed by adenylosuccinate lyase: adsl.
3. AMP <=> ADP. ATP + AMP <=> 2 ADP (R00127, EC 2.7.4.3). Catalysed by adenylate kinase: ak2 (124376447), ak7a (124377129), ak1 (124378966), ak8 (124380583), ak5l (124380682), ak5 (124387722), ak4 (124389935), ak7b (124390128), 124390245; adenylate kinase: ak6 (124380429); adenylate/nucleoside-diphosphate kinase: 124376549, ak9 (124377397). Alternatively: Nucleoside triphosphate + AMP <=> NDP + ADP (R00333, EC 2.7.4.10). Catalysed by nucleoside-triphosphate--adenylate kinase: ak3 (124393088).
4. ADP <=> ATP. ATP + NDP <=> ADP + Nucleoside triphosphate (R00331, EC 2.7.4.6). Catalysed by nucleoside-diphosphate kinase: 124375713, nme6 (124377372), nme7 (124382645), nme4 (124396415), nme3 (124396558); adenylate/nucleoside-diphosphate kinase: 124376549, ak9.

Guanine ribonucleotide biosynthesis, IMP => GDP,GTP (module M00050, complete in this genome):
1. IMP => Xanthosine 5'-phosphate. IMP + NAD+ + H2O <=> Xanthosine 5'-phosphate + NADH + H+ (R01130, EC 1.1.1.205). Catalysed by IMP dehydrogenase: impdh1a (124395605), impdh2 (124400013).
2. Xanthosine 5'-phosphate => GMP. ATP + Xanthosine 5'-phosphate + Ammonia <=> AMP + Diphosphate + GMP (R01230, EC 6.3.5.2). Catalysed by GMP synthase (glutamine-hydrolysing): gmps (124395772). Alternatively: ATP + Xanthosine 5'-phosphate + L-Glutamine + H2O <=> AMP + Diphosphate + GMP + L-Glutamate (R01231, EC 6.3.5.2). Catalysed by GMP synthase (glutamine-hydrolysing): gmps.
3. GMP <=> GDP. ATP + GMP <=> ADP + GDP (R00332, EC 2.7.4.8). Catalysed by guanylate kinase: guk1a (124387163), guk1b (124399501).
4. GDP <=> GTP. ATP + GDP <=> ADP + GTP (R00330, EC 2.7.4.6). Catalysed by nucleoside-diphosphate kinase: 124375713, nme6, nme7, nme4, nme3; adenylate/nucleoside-diphosphate kinase: 124376549, ak9.

Guanine ribonucleotide degradation, GMP => Urate (module M00959, complete in this genome):
1. GMP => Guanosine. GMP + H2O <=> Guanosine + Orthophosphate (R01227, EC 3.1.3.5). Catalysed by 5'-nucleotidase: nt5c1aa, nt5c1bb, nt5c2b, 124388385, nt5c1ab, nt5c2l1, nt5c2a; 5'-nucleotidase: nt5e.
2. Guanosine <=> Guanine. Guanosine + Orthophosphate <=> Guanine + alpha-D-Ribose 1-phosphate (R02147, EC 2.4.2.1). Catalysed by purine-nucleoside phosphorylase: pnp4b, pnp5a, pnp6, pnp4a, 124403470; purine-nucleoside/S-methyl-5'-thioadenosine phosphorylase / adenosine deaminase: lacc1.
3. Guanine => Xanthine. Guanine + H2O <=> Xanthine + Ammonia (R01676, EC 3.5.4.3). Catalysed by guanine deaminase: gda (124380443).
4. Xanthine => Urate. Reaction R02103 (xdh), as in step 7 of module M00958. Alternatively: Reaction R02107 (xdh), as in step 7 of module M00958.

Deoxyribonucleotide biosynthesis, ADP/GDP/CDP/UDP => dATP/dGTP/dCTP/dUTP (module M00053, complete in this genome):
1. ADP => dADP. dADP + Thioredoxin disulfide + H2O <=> Thioredoxin + ADP (R02017, EC 1.17.4.1). Catalysed by ribonucleoside-diphosphate reductase subunit M1: rrm1 (124398322); ribonucleoside-diphosphate reductase subunit M2: rrm2b (124375960), 124377392.
2. dADP <=> dATP. ATP + dADP <=> ADP + dATP (R01137, EC 2.7.4.6). Catalysed by nucleoside-diphosphate kinase: 124375713, nme6, nme7, nme4, nme3; adenylate/nucleoside-diphosphate kinase: 124376549, ak9.
3. New starting compound: GDP => dGDP. dGDP + Thioredoxin disulfide + H2O <=> GDP + Thioredoxin (R02019, EC 1.17.4.1). Catalysed by ribonucleoside-diphosphate reductase subunit M1: rrm1; ribonucleoside-diphosphate reductase subunit M2: rrm2b, 124377392.
4. dGDP <=> dGTP. ATP + dGDP <=> ADP + dGTP (R01857, EC 2.7.4.6). Catalysed by nucleoside-diphosphate kinase: 124375713, nme6, nme7, nme4, nme3; adenylate/nucleoside-diphosphate kinase: 124376549, ak9.
5. New starting compound: CDP => dCDP. dCDP + Thioredoxin disulfide + H2O <=> Thioredoxin + CDP (R02024, EC 1.17.4.1). Catalysed by ribonucleoside-diphosphate reductase subunit M1: rrm1; ribonucleoside-diphosphate reductase subunit M2: rrm2b, 124377392.
6. dCDP => dCTP. ATP + dCDP <=> ADP + dCTP (R02326, EC 2.7.4.6). Catalysed by nucleoside-diphosphate kinase: 124375713, nme6, nme7, nme4, nme3; adenylate/nucleoside-diphosphate kinase: 124376549, ak9.
7. New starting compound: UDP => dUDP. dUDP + Thioredoxin disulfide + H2O <=> Thioredoxin + UDP (R02018, EC 1.17.4.1). Catalysed by ribonucleoside-diphosphate reductase subunit M1: rrm1; ribonucleoside-diphosphate reductase subunit M2: rrm2b, 124377392.
8. dUDP => dUTP. ATP + dUDP <=> ADP + dUTP (R02331, EC 2.7.4.6). Catalysed by nucleoside-diphosphate kinase: 124375713, nme6, nme7, nme4, nme3; adenylate/nucleoside-diphosphate kinase: 124376549, ak9.

Further reactions:
* D-Ribose 5-phosphate => 5-Phospho-alpha-D-ribose 1-diphosphate. ATP + D-Ribose 5-phosphate <=> AMP + 5-Phospho-alpha-D-ribose 1-diphosphate (R01049, EC 2.7.6.1). Catalysed by ribose-phosphate pyrophosphokinase: 124378313, prps1a (124379195), 124386459, 124401132, 124401137.
* 1-(5'-Phosphoribosyl)-5-amino-4-imidazolecarboxamide <=> 5-Amino-4-imidazolecarboxyamide. 1-(5'-Phosphoribosyl)-5-amino-4-imidazolecarboxamide + Diphosphate <=> 5-Amino-4-imidazolecarboxyamide + 5-Phospho-alpha-D-ribose 1-diphosphate (R04378, EC 2.4.2.7). Catalysed by adenine phosphoribosyltransferase: aprt (124379967).
* Hypoxanthine => IMP. IMP + Diphosphate <=> Hypoxanthine + 5-Phospho-alpha-D-ribose 1-diphosphate (R01132, EC 2.4.2.8). Catalysed by hypoxanthine phosphoribosyltransferase: hprt1 (124386397), hprt1l (124392254).
* Adenine <=> Deoxyadenosine. Deoxyadenosine + Orthophosphate <=> Adenine + 2-Deoxy-D-ribose 1-phosphate (R02557, EC 2.4.2.1). Catalysed by purine-nucleoside phosphorylase: pnp4b, pnp5a, pnp6, pnp4a, 124403470.
* Deoxyadenosine => dAMP. ATP + Deoxyadenosine <=> ADP + dAMP (R02089, EC 2.7.1.76). Catalysed by deoxycitidine/deoxyadenosine/deoxyguanosine kinase: zgc:110540 (124397580), dck (124397958).
* dAMP <=> dADP. ATP + dAMP <=> ADP + dADP (R01547, EC 2.7.4.3). Catalysed by adenylate kinase: ak2, ak7a, ak1, ak8, ak5l, ak5, ak4, ak7b, 124390245; adenylate kinase: ak6; adenylate/nucleoside-diphosphate kinase: 124376549, ak9.
* dAMP <=> Deoxyadenosine. dAMP + H2O <=> Deoxyadenosine + Orthophosphate (R02088, EC 3.1.3.5, 3.1.3.89). Catalysed by 5'-nucleotidase: nt5c1aa, nt5c1bb, nt5c2b, 124388385, nt5c1ab, nt5c2l1, nt5c2a; 5'-deoxynucleotidase: hddc2 (124376519); 5'-nucleotidase: nt5e.
* Deoxyadenosine => Deoxyinosine. Deoxyadenosine + H2O <=> Deoxyinosine + Ammonia (R02556, EC 3.5.4.4). Catalysed by adenosine deaminase: ada; adenosine deaminase CECR1: ada2a, ada2b.
* Deoxyinosine <=> Hypoxanthine. Deoxyinosine + Orthophosphate <=> Hypoxanthine + 2-Deoxy-D-ribose 1-phosphate (R02748, EC 2.4.2.1). Catalysed by purine-nucleoside phosphorylase: pnp4b, pnp5a, pnp6, pnp4a, 124403470.
* Adenine => 8-Hydroxyadenine. Adenine + NAD+ + H2O <=> 8-Hydroxyadenine + NADH + H+ (R12987, EC 1.17.1.4). Catalysed by xanthine dehydrogenase/oxidase: xdh.
* 8-Hydroxyadenine => 2,8-Dihydroxyadenine. 8-Hydroxyadenine + NAD+ + H2O <=> 2,8-Dihydroxyadenine + NADH + H+ (R12988, EC 1.17.1.4). Catalysed by xanthine dehydrogenase/oxidase: xdh.
* 8-Hydroxyadenine => 2,8-Dihydroxyadenine. 8-Hydroxyadenine + H2O + Oxygen <=> 2,8-Dihydroxyadenine + Hydrogen peroxide (R12990, EC 1.17.3.2). Catalysed by xanthine dehydrogenase/oxidase: xdh.
* Adenine => 8-Hydroxyadenine. Adenine + H2O + Oxygen <=> 8-Hydroxyadenine + Hydrogen peroxide (R12989, EC 1.17.3.2). Catalysed by xanthine dehydrogenase/oxidase: xdh.
* AMP <=> Adenine. AMP + Diphosphate <=> Adenine + 5-Phospho-alpha-D-ribose 1-diphosphate (R00190, EC 2.4.2.7). Catalysed by adenine phosphoribosyltransferase: aprt.
* Adenosine <=> AMP. ATP + Adenosine <=> ADP + AMP (R00185, EC 2.7.1.20). Catalysed by adenosine kinase: adkb (124388488), adka (124399508).
* Adenosine <=> Adenine. Adenosine + Orthophosphate <=> Adenine + alpha-D-Ribose 1-phosphate (R01561, EC 2.4.2.1). Catalysed by purine-nucleoside phosphorylase: pnp4b, pnp5a, pnp6, pnp4a, 124403470; purine-nucleoside/S-methyl-5'-thioadenosine phosphorylase / adenosine deaminase: lacc1.
* Xanthine => Xanthosine 5'-phosphate. Xanthosine 5'-phosphate + Diphosphate <=> Xanthine + 5-Phospho-alpha-D-ribose 1-diphosphate (R02142, EC 2.4.2.8). Catalysed by hypoxanthine phosphoribosyltransferase: hprt1, hprt1l.
* Xanthosine 5'-phosphate => Xanthosine. Xanthosine 5'-phosphate + H2O <=> Xanthosine + Orthophosphate (R02719, EC 3.1.3.5). Catalysed by 5'-nucleotidase: nt5c1aa, nt5c1bb, nt5c2b, 124388385, nt5c1ab, nt5c2l1, nt5c2a; 5'-nucleotidase: nt5e.
* Xanthosine <=> Xanthine. Xanthosine + Orthophosphate <=> Xanthine + alpha-D-Ribose 1-phosphate (R02297, EC 2.4.2.1). Catalysed by purine-nucleoside phosphorylase: pnp4b, pnp5a, pnp6, pnp4a, 124403470.
* ADP => AMP. ADP + H2O <=> AMP + Orthophosphate (R00122, EC 3.6.1.5). Catalysed by apyrase: entpd8 (124383803), entpd3 (124384538), entpd1 (124388922).
* P1,P4-Bis(5'-adenosyl)tetraphosphate => ATP. P1,P4-Bis(5'-adenosyl)tetraphosphate + H2O <=> ATP + AMP (R00184, EC 3.6.1.17). Catalysed by bis(5'-nucleosidyl)-tetraphosphatase: nudt2 (124397863).
* ATP => ADP. ATP + H2O <=> ADP + Orthophosphate (R00086, EC 3.6.1.15, 3.6.1.5, 3.6.1.-). Catalysed by adenosinetriphosphatase: 124380303, entpd2b (124398158); apyrase: entpd8, entpd3, entpd1; nucleoside-triphosphatase: ntpcr (124400038).
* ATP => AMP. ATP + H2O <=> AMP + Diphosphate (R00087, EC 3.6.1.9). Catalysed by ectonucleotide pyrophosphatase/phosphodiesterase family member 1/3: 124392867, enpp1 (124401290).
* ATP => 3',5'-Cyclic AMP. ATP <=> 3',5'-Cyclic AMP + Diphosphate (R00089, EC 4.6.1.1). Catalysed by adenylate cyclase 1: adcy1a (124377387), adcy1b (124387690); adenylate cyclase 2: adcy2b (124381992), adcy2a (124384555); adenylate cyclase 3: adcy3a (124385054); adenylate cyclase 4: 124381696; adenylate cyclase 5: adcy5 (124380150); adenylate cyclase 7: adcy7 (124379641); adenylate cyclase 8: si:dkey-206f10.1 (124376502), adcy8 (124403016); adenylate cyclase 9: adcy9a (124379699); adenylate cyclase 10: 124380345, 124396409.
* 3',5'-Cyclic AMP => AMP. 3',5'-Cyclic AMP + H2O <=> AMP (R00191, EC 3.1.4.17, 3.1.4.53). Catalysed by cAMP-specific phosphodiesterase 4: pde4a (124375928), pde4ba (124385609), pde4bb (124388094), 124390986, 124393419, pde4d (124399632); cGMP-inhibited 3',5'-cyclic phosphodiesterase B: pde3b (124391548); dual 3',5'-cyclic-AMP and -GMP phosphodiesterase 11: pde11a (124382885), pde11al (124385274); calcium/calmodulin-dependent 3',5'-cyclic nucleotide phosphodiesterase: pde1a (124383323), pde1ca (124384476), 124401951, pde1cb (124402794); cGMP-dependent 3',5'-cyclic phosphodiesterase: pde2a (124394822); high affinity cAMP-specific 3',5'-cyclic phosphodiesterase 7: pde7a (124375307), 124402939; high affinity cAMP-specific and IBMX-insensitive 3',5'-cyclic phosphodiesterase 8: pde8a (124395356); cAMP and cAMP-inhibited cGMP 3',5'-cyclic phosphodiesterase 10: pde10a (124399611); cGMP-inhibited 3',5'-cyclic phosphodiesterase A: pde3a (124401224).
* GMP => IMP. IMP + Ammonia + NADP+ <=> GMP + NADPH + H+ (R01134, EC 1.7.1.7). Catalysed by GMP reductase: gmpr (124376408), gmpr2 (124387035).
* Guanine => GMP. GMP + Diphosphate <=> Guanine + 5-Phospho-alpha-D-ribose 1-diphosphate (R01229, EC 2.4.2.8). Catalysed by hypoxanthine phosphoribosyltransferase: hprt1, hprt1l.
* GDP => GMP. GDP + H2O <=> GMP + Orthophosphate (R00328, EC 3.6.1.5, 3.6.1.6). Catalysed by apyrase: entpd8, entpd3, entpd1; ectonucleoside triphosphate diphosphohydrolase 5/6: entpd5a (124390084), entpd6 (124390518); soluble calcium-activated nucleotidase 1: cant1b (124391247); ectonucleoside triphosphate diphosphohydrolase 4: entpd4 (124400133).
* dGTP => dGMP. dGTP + H2O <=> dGMP + Diphosphate (R01855, EC 3.6.1.-). Catalysed by XTP/dITP diphosphohydrolase: itpa (124376722).
* dGMP <=> Deoxyguanosine. dGMP + H2O <=> Deoxyguanosine + Orthophosphate (R01968, EC 3.1.3.5, 3.1.3.89). Catalysed by 5'-nucleotidase: nt5c1aa, nt5c1bb, nt5c2b, 124388385, nt5c1ab, nt5c2l1, nt5c2a; 5'-deoxynucleotidase: hddc2; 5'-nucleotidase: nt5e.
* Deoxyguanosine <=> dGMP. ATP + Deoxyguanosine <=> ADP + dGMP (R01967, EC 2.7.1.113). Catalysed by deoxycitidine/deoxyadenosine/deoxyguanosine kinase: zgc:110540, dck; deoxyguanosine kinase: dguok (124380294).
* dGMP <=> dGDP. ATP + dGMP <=> ADP + dGDP (R02090, EC 2.7.4.8). Catalysed by guanylate kinase: guk1a, guk1b.
* N6-Succino-2-amino-2'-deoxyadenylate => dZMP. N6-Succino-2-amino-2'-deoxyadenylate <=> dZMP + Fumarate (R12851, EC 4.3.2.2). Catalysed by adenylosuccinate lyase: adsl.
* dZMP => dZDP. dZMP + ATP <=> dZDP + ADP (R12852, EC 2.7.4.8). Catalysed by guanylate kinase: guk1a, guk1b.
* dZDP => dZTP. dZDP + ATP <=> dZTP + ADP (R12853, EC 2.7.4.6). Catalysed by nucleoside-diphosphate kinase: 124375713, nme6, nme7, nme4, nme3.
* Deoxyguanosine <=> Guanine. Deoxyguanosine + Orthophosphate <=> Guanine + 2-Deoxy-D-ribose 1-phosphate (R01969, EC 2.4.2.1). Catalysed by purine-nucleoside phosphorylase: pnp4b, pnp5a, pnp6, pnp4a, 124403470.
* GTP => GDP. GTP + H2O <=> GDP + Orthophosphate (R00335, EC 3.6.1.5). Catalysed by apyrase: entpd8, entpd3, entpd1.
* GTP => GMP. GTP + H2O <=> GMP + Diphosphate (R00426, EC 3.6.1.9). Catalysed by ectonucleotide pyrophosphatase/phosphodiesterase family member 1/3: 124392867, enpp1.
* Guanosine 3'-diphosphate 5'-triphosphate <=> Guanosine 3',5'-bis(diphosphate). Guanosine 3'-diphosphate 5'-triphosphate + H2O <=> Guanosine 3',5'-bis(diphosphate) + Orthophosphate (R03409, EC 3.6.1.11). Catalysed by exopolyphosphatase: prune1 (124384453).
* Guanosine 3',5'-bis(diphosphate) <=> GDP. Guanosine 3',5'-bis(diphosphate) + H2O <=> GDP + Diphosphate (R00336, EC 3.1.7.2). Catalysed by guanosine-3',5'-bis(diphosphate) 3'-pyrophosphohydrolase: hddc3 (124379730).
* GTP => 3',5'-Cyclic GMP. GTP <=> 3',5'-Cyclic GMP + Diphosphate (R00434, EC 4.6.1.1, 4.6.1.2). Catalysed by guanylate cyclase, other: 124383790, 124392697; adenylate cyclase 1: adcy1a, adcy1b; adenylate cyclase 2: adcy2b, adcy2a; adenylate cyclase 3: adcy3a; adenylate cyclase 4: 124381696; adenylate cyclase 5: adcy5; adenylate cyclase 7: adcy7; adenylate cyclase 8: si:dkey-206f10.1, adcy8; adenylate cyclase 9: adcy9a; adenylate cyclase 10: 124380345, 124396409; guanylate cyclase soluble subunit alpha: gucy1a1 (124381441), gucy1a2 (124394758); guanylate cyclase soluble subunit beta: gucy1b2 (124379792), gucy1b1 (124381442); heat-stable enterotoxin receptor: gucy2ca (124382101), gucy2cb (124388700); guanylate cyclase 2D/E: gucy2d (124379516); guanylate cyclase 2F: gc2 (124388128), gucy2f (124394066), 124398136; atrial natriuretic peptide receptor 1: npr1a (124382148), npr1b (124385194); atrial natriuretic peptide receptor 2: npr2 (124379092), 124391330, 124398975; guanylate cyclase 2G: gucy2g (124388873).
* 3',5'-Cyclic GMP => GMP. 3',5'-Cyclic GMP + H2O <=> GMP (R01234, EC 3.1.4.17, 3.1.4.35). Catalysed by rod cGMP-specific 3',5'-cyclic phosphodiesterase subunit alpha: pde6a (124385760); cGMP-inhibited 3',5'-cyclic phosphodiesterase B: pde3b; dual 3',5'-cyclic-AMP and -GMP phosphodiesterase 11: pde11a, pde11al; calcium/calmodulin-dependent 3',5'-cyclic nucleotide phosphodiesterase: pde1a, pde1ca, 124401951, pde1cb; rod cGMP-specific 3',5'-cyclic phosphodiesterase subunit beta: pde6b (124398379); cone cGMP-specific 3',5'-cyclic phosphodiesterase subunit alpha': pde6c (124389050); retinal rod rhodopsin-sensitive cGMP 3',5'-cyclic phosphodiesterase subunit delta: pde6d (124389811); retinal rod rhodopsin-sensitive cGMP 3',5'-cyclic phosphodiesterase subunit gamma: pde6gb (124388434), 124396418; retinal cone rhodopsin-sensitive cGMP 3',5'-cyclic phosphodiesterase subunit gamma: 124381911; high affinity cGMP-specific 3',5'-cyclic phosphodiesterase 9: pde9ab (124379177), pde9aa (124382958), si:dkey-219c10.4 (124383065), pde9ac (124394658); cGMP-specific 3',5'-cyclic phosphodiesterase: pde5ab (124386889); cGMP-dependent 3',5'-cyclic phosphodiesterase: pde2a; cAMP and cAMP-inhibited cGMP 3',5'-cyclic phosphodiesterase 10: pde10a; cGMP-inhibited 3',5'-cyclic phosphodiesterase A: pde3a.
* GTP => P1,P4-Bis(5'-guanosyl) tetraphosphate. P1,P4-Bis(5'-guanosyl) tetraphosphate + H2O <=> GTP + GMP (R01232, EC 3.6.1.17). Catalysed by bis(5'-nucleosidyl)-tetraphosphatase: nudt2.
* P1,P3-Bis(5'-adenosyl) triphosphate => ADP. P1,P3-Bis(5'-adenosyl) triphosphate + H2O <=> ADP + AMP (R00187, EC 3.6.1.29). Catalysed by bis(5'-adenosyl)-triphosphatase: fhit (124402507); ectonucleotide pyrophosphatase/phosphodiesterase family member 4: enpp4 (124390625).
* ITP => IDP. ITP + H2O <=> IDP + Orthophosphate (R00719, EC 3.6.1.5). Catalysed by apyrase: entpd8, entpd3, entpd1.
* IDP <=> ITP. ATP + IDP <=> ADP + ITP (R00722, EC 2.7.4.6). Catalysed by nucleoside-diphosphate kinase: 124375713, nme6, nme7, nme4, nme3; adenylate/nucleoside-diphosphate kinase: 124376549, ak9.
* ITP => IMP. ITP + H2O <=> IMP + Diphosphate (R00720, EC 3.6.1.66). Catalysed by XTP/dITP diphosphohydrolase: itpa.
* IDP => IMP. IDP + H2O <=> IMP + Orthophosphate (R00961, EC 3.6.1.5, 3.6.1.6, 3.6.1.64). Catalysed by apyrase: entpd8, entpd3, entpd1; ectonucleoside triphosphate diphosphohydrolase 5/6: entpd5a, entpd6; soluble calcium-activated nucleotidase 1: cant1b; ectonucleoside triphosphate diphosphohydrolase 4: entpd4; U8 snoRNA-decapping enzyme: zgc:103759 (124398601).
* ADP-ribose => D-Ribose 5-phosphate. ADP-ribose + H2O <=> AMP + D-Ribose 5-phosphate (R01054, EC 3.6.1.13, 3.6.1.53). Catalysed by manganese-dependent ADP-ribose/CDP-alcohol diphosphatase: adprm (124388762); ADP-ribose diphosphatase / 8-oxo-dGDP phosphatase / ADP-D-ribose pyrophosphorylase: nudt5 (124400931); ADP-ribose diphosphatase: nudt9 (124396305).
* alpha-D-Ribose 1-phosphate <=> D-Ribose 5-phosphate (R01057, EC 5.4.2.2, 5.4.2.7). Catalysed by phosphoglucomutase: 124388096, pgm1 (124391716); phosphoglucomutase / phosphopentomutase: pgm2 (124381681).
* P1,P4-Bis(5'-xanthosyl) tetraphosphate => XTP. P1,P4-Bis(5'-xanthosyl) tetraphosphate + H2O <=> XTP + Xanthosine 5'-phosphate (R02805, EC 3.6.1.17). Catalysed by bis(5'-nucleosidyl)-tetraphosphatase: nudt2.
* XTP => Xanthosine 5'-phosphate. XTP + H2O <=> Xanthosine 5'-phosphate + Diphosphate (R02720, EC 3.6.1.66). Catalysed by XTP/dITP diphosphohydrolase: itpa.
* dIDP <=> dITP. ATP + dIDP <=> ADP + dITP (R03530, EC 2.7.4.6). Catalysed by nucleoside-diphosphate kinase: 124375713, nme6, nme7, nme4, nme3; adenylate/nucleoside-diphosphate kinase: 124376549, ak9.
* dITP => 2'-Deoxyinosine 5'-phosphate. dITP + H2O <=> 2'-Deoxyinosine 5'-phosphate + Diphosphate (R03531, EC 3.6.1.66). Catalysed by XTP/dITP diphosphohydrolase: itpa.
* dIDP => 2'-Deoxyinosine 5'-phosphate. dIDP + H2O <=> 2'-Deoxyinosine 5'-phosphate + Orthophosphate (R10235, EC 3.6.1.64). Catalysed by U8 snoRNA-decapping enzyme: zgc:103759.
* Sulfate => Adenylyl sulfate. ATP + Sulfate <=> Diphosphate + Adenylyl sulfate (R00529, EC 2.7.7.4). Catalysed by 3'-phosphoadenosine 5'-phosphosulfate synthase: papss2b (124389208), papss1 (124403084).
* Adenylyl sulfate => 3'-Phosphoadenylyl sulfate. ATP + Adenylyl sulfate <=> ADP + 3'-Phosphoadenylyl sulfate (R00509, EC 2.7.1.25). Catalysed by 3'-phosphoadenosine 5'-phosphosulfate synthase: papss2b, papss1.

Modules complete in this genome:
* De novo purine biosynthesis, PRPP + glutamine => IMP (M00048)
* Adenine ribonucleotide biosynthesis, IMP => ADP,ATP (M00049)
* Guanine ribonucleotide biosynthesis, IMP => GDP,GTP (M00050)
* Deoxyribonucleotide biosynthesis, ADP/GDP/CDP/UDP => dATP/dGTP/dCTP/dUTP (M00053)
* PRPP biosynthesis, ribose-5P => PRPP (M00005)
* Purine degradation, xanthine => urea (M00546)
* Guanine ribonucleotide degradation, GMP => Urate (M00959)
* Adenine ribonucleotide degradation, AMP => Urate (M00958)
